NAD(+) biosynthesis in Sphingobium vermicomposti

Class: Cofactor biosynthesis. Proteins placed by automatic annotation (unreviewed entries).

Sub-pathway: iminoaspartate from L-aspartate (oxidase route)
Step 1 of 1: L-aspartate oxidase (EC 1.4.3.16). Genes: FHS54_002340 (A0A846M9C6)
  L-aspartate + O2 = iminosuccinate + H2O2 [RHEA:25876]

Sub-pathway: quinolinate from iminoaspartate
Step 1 of 1: quinolinate synthase (EC 2.5.1.72). Genes: nadA (FHS54_002281, A0A846M5V3)
  iminosuccinate + dihydroxyacetone phosphate = quinolinate + phosphate + 2 H2O + H(+) [RHEA:25888]

Sub-pathway: nicotinate D-ribonucleotide from quinolinate
Step 1 of 1: nicotinate-nucleotide diphosphorylase (carboxylating) (EC 2.4.2.19). Genes: FHS54_002280 (A0A846M972)
  nicotinate beta-D-ribonucleotide + CO2 + diphosphate = quinolinate + 5-phospho-alpha-D-ribose 1-diphosphate + 2 H(+) [RHEA:12733]

Sub-pathway: deamido-NAD(+) from nicotinate D-ribonucleotide
Step 1 of 1: nicotinate-nucleotide adenylyltransferase (EC 2.7.7.18). Genes: nadD (FHS54_002584, A0A846MGS4)
  nicotinate beta-D-ribonucleotide + ATP + H(+) = deamido-NAD(+) + diphosphate [RHEA:22860]

Sub-pathway: NAD(+) from deamido-NAD(+) (L-Gln route)
Step 1 of 1: NAD(+) synthase (glutamine-hydrolyzing) (EC 6.3.5.1). Genes: nadE (FHS54_002670, A0A846MA66)
  deamido-NAD(+) + L-glutamine + ATP + H2O = L-glutamate + AMP + diphosphate + NAD(+) + H(+) [RHEA:24384]
